Pathogenic Escherichia coli infection - Klebsiella quasipneumoniae
KEGG pathway kqu05130
Organism: Klebsiella quasipneumoniae (Prokaryotes > Bacteria > Enterobacteria > Klebsiella)
Projected from a reference pathway through KEGG orthologs, so not all of it need apply to this organism.
Class: Human Diseases > Infectious disease: bacterial

Genes:
* AVR78_15365: type I glyceraldehyde-3-phosphate dehydrogenase [K00134; EC 1.2.1.12]
* AVR78_16605: type I glyceraldehyde-3-phosphate dehydrogenase [K00134; EC 1.2.1.12]
